Organism: Carica papaya
Source: MapMan bin assignment (PLAZA 5.0)

Genes assigned to this bin (5):
Cpa.g.sc104.33, Cpa.g.sc116.87, Cpa.g.sc157.31, Cpa.g.sc2.144, Cpa.g.sc754.2

MapMan bin: Protein modification > phosphorylation > TKL protein kinase superfamily > protein kinase (LRR-IX)
Identifier: 18.4.1.9
Parent bin: Protein modification > phosphorylation > TKL protein kinase superfamily
